Organism: Mesorhizobium waimense. Proteins placed by automatic annotation (unreviewed entries).

Member: ureidoglycolate lyase (EC 4.3.2.3). Genes: allA (D3227_01165, A0A3A5L2F7)
  (S)-ureidoglycolate = urea + glyoxylate [RHEA:11304]

Pathway: (S)-allantoin degradation (nitrogen metabolism) in Mesorhizobium waimense.
